A KEGG organism pathway
Organism: Marasmius oreades (fairy-ring mushroom) (Eukaryotes > Fungi > Basidiomycetes > Agaricomycetes)
Derived from the reference map by orthology, which does not show that the pathway is active here.

[Genes]
  E1B28_008642 (66077718): uncharacterized protein [K02967]
  E1B28_005951 (66075027): uncharacterized protein [K02986]
  E1B28_005603 (66074679): uncharacterized protein [K02988]
  E1B28_000589 (66069665): uncharacterized protein [K02990]
  E1B28_002576 (66071652): uncharacterized protein [K02992]
  E1B28_011591 (66080666): uncharacterized protein [K02994]
  E1B28_000658 (66069734): uncharacterized protein [K02996]
  E1B28_003276 (66072352): uncharacterized protein [K02946]
  E1B28_004561 (66073637): uncharacterized protein [K02948]
  E1B28_012483 (66081558): uncharacterized protein [K02950]
  E1B28_009015 (66078091): uncharacterized protein [K02952]
  E1B28_004523 (66073599): uncharacterized protein [K02954]
  E1B28_001816 (66070892): uncharacterized protein [K02956]
  E1B28_001035 (66070111): uncharacterized protein [K02959]
  E1B28_000985 (66070061): uncharacterized protein [K02961]
  E1B28_004195 (66073271): uncharacterized protein [K02963]
  RPS2 (66069859): 40S ribosomal protein [K02981]
  RPS3 (66070187): 40S ribosomal protein S3 [K02985]
  RPS1 (66073515): ribosomal 40S subunit protein S1B [K02984]
  E1B28_007620 (66076696): uncharacterized protein [K02987]
  RPS5 (66069685): ribosomal protein S5 [K02989]
  E1B28_005438 (66074514): uncharacterized protein [K02991]
  RPS7 (66073166): 40S ribosomal protein [K02993]
  E1B28_000616 (66069692): uncharacterized protein [K02995]
  E1B28_001869 (66070945): uncharacterized protein [K02997]
  E1B28_010912 (66079987): uncharacterized protein [K02947]
  E1B28_001062 (66070138): uncharacterized protein [K02949]
  RPS12 (66078153): 40S ribosomal protein S12 [K02951]
  RPS13 (66074515): ribosomal 40S subunit protein S13 [K02953]
  RPS14 (66072193): ribosomal protein S14, S11 [K02955]
  RPS15 (66076612): ribosomal protein S15 [K02958]
  RPS22 (66075312): 40S ribosomal protein S22 [K02957]
  E1B28_000998 (66070074): uncharacterized protein [K02960]
  E1B28_006237 (66075313): uncharacterized protein [K02962]
  RPS18 (66075237): ribosomal 40S subunit protein S18B [K02964]
  E1B28_012462 (66081537): uncharacterized protein [K02966]
  RPS20 (66081279): 40S ribosomal protein S20 [K02969]
  RPS21 (66077746): 40S ribosomal protein S21 [K02971]
  CRP28 (66069592): 40S ribosomal protein S23 [K02973]
  RPS24A (66070175): ribosomal protein S24A [K02974]
  RPS25A (66073060): ribosomal 40S subunit protein S25A [K02975]
  RPS26 (66074019): 40S ribosomal protein S26 [K02976]
  UBI::CRP6 (66076373): Ubiquitin-40S ribosomal protein S27a [K02977]
  E1B28_001196 (66070272): uncharacterized protein [K02979]
  RPS29 (66078889): 40S ribosomal protein S29 [K02980]
  E1B28_006492 (66075568): uncharacterized protein [K02983]
  E1B28_001649 (66070725): uncharacterized protein [K02863]
  E1B28_009155 (66078231): uncharacterized protein [K02886]
  E1B28_008908 (66077984): uncharacterized protein [K02906]
  E1B28_000999 (66070075): uncharacterized protein [K02926]
  E1B28_003876 (66072952): uncharacterized protein [K02931]
  E1B28_012428 (66081503): uncharacterized protein [K02933]
  E1B28_004085 (66073161): uncharacterized protein [K02935]
  E1B28_004531 (66073607): uncharacterized protein [K02867]
  E1B28_004892 (66073968): uncharacterized protein [K02871]
  E1B28_002674 (66071750): uncharacterized protein [K02876]
  E1B28_001167 (66070243): uncharacterized protein [K02879]
  E1B28_007574 (66076650): uncharacterized protein [K02888]
  E1B28_004361 (66073437): uncharacterized protein [K02890]
  E1B28_007235 (66076311): uncharacterized protein [K02892]
  E1B28_009004 (66078080): uncharacterized protein [K02899]
  E1B28_006627 (66075703): uncharacterized protein [K02902]
  E1B28_001551 (66070627): uncharacterized protein [K02907]
  E1B28_002463 (66071539): uncharacterized protein [K02913]
  RPL3 (66073170): 60S ribosomal protein L3 [K02925]
  E1B28_013493 (66082568): uncharacterized protein [K02930]
  E1B28_004307 (66073383): uncharacterized protein [K02932]
  E1B28_004258 (66073334): uncharacterized protein [K02934]
  RPL7 (66078124): 60S ribosomal protein L7 [K02937]
  RPL8 (66073846): 60S ribosomal protein L8 [K02936]
  RPL2 (66073049): 60S ribosomal protein L2 [K02938]
  E1B28_004247 (66073323): uncharacterized protein [K02940]
  RPL10 (66076223): 60S ribosomal protein L10 [K02866]
  E1B28_002472 (66071548): uncharacterized protein [K02865]
  E1B28_007741 (66076817): uncharacterized protein [K02868]
  RPL12 (66079043): 60S ribosomal protein L12 [K02870]
  E1B28_001014 (66070090): uncharacterized protein [K02873]
  CRP46 (66070240): 60S ribosomal protein L16 [K02872]
  E1B28_003834 (66072910): uncharacterized protein [K02875]
  E1B28_007389 (66076465): uncharacterized protein [K02877]
  E1B28_012369 (66081444): uncharacterized protein [K02880]
  E1B28_004027 (66073103): uncharacterized protein [K02883]
  RPL20A (66071898): 60S ribosomal protein L20A [K02882]
  RPL19C (66078769): 60S ribosomal protein L19C [K02885]
  E1B28_001870 (66070946): uncharacterized protein [K02889]
  E1B28_001198 (66070274): uncharacterized protein [K02891]
  E1B28_008424 (66077500): uncharacterized protein [K02894]
  60S_2 (66081701): 60s acidic ribosomal protein P2 [K02893]
  E1B28_006005 (66075081): uncharacterized protein [K02896]
  RLP24 (66075580): ATPase-activating ribosome biosynthesis protein [K02896]
  RPL26A (66078009): 60S ribosomal protein L26A [K02898]
  E1B28_006380 (66075456): uncharacterized protein [K02901]
  E1B28_006212 (66075288): uncharacterized protein [K02900]
  E1B28_006486 (66075562): uncharacterized protein [K02903]
  RPL29 (66073614): 60S ribosomal protein L29 [K02905]
  E1B28_004587 (66073663): uncharacterized protein [K02908]
  E1B28_005984 (66075060): uncharacterized protein [K02910]
  RPL32 (66070199): 60S ribosomal protein L32 [K02912]
  RPL34A (66076554): 60S ribosomal protein L34A [K02915]
  RPL35 (66073434): 60S ribosomal protein L35 [K02918]
  RPL33A (66079235): 60S ribosomal protein L33A [K02917]
  E1B28_004291 (66073367): uncharacterized protein [K02920]
  E1B28_005916 (66074992): uncharacterized protein [K02923]
  RPL40A (66075366): 60S ribosomal protein L40A [K02927]
  RPL44 (66077333): 40s ribosomal protein L44e [K02929]
  60S_1 (66080433): 60s acidic ribosomal protein P2 [K02941]
  ALTA5 (66076613): 60S acidic ribosomal protein P2 [K02943]

The pathway described above: Ribosome - Marasmius oreades (fairy-ring mushroom)
KEGG pathway more03010
Class: Genetic Information Processing > Translation
